One subsystem of EMBL GEMs Desulfotalea psychrophila LSv54, a genome-scale metabolic model of Desulfotalea psychrophila LSv54: 126 reactions and 42 genes.
The model file names no subsystems; reactions are grouped by the subsystem or pathway that their identifiers have in BiGG, VMH, KEGG or MetaCyc, so a group may be only a fragment of its pathway.

- Acetoacetyl-ACP + H+ + Nicotinamide adenine dinucleotide phosphate - reduced <-> (3R)-3-Hydroxyacyl-[acyl-carrier protein] + Nicotinamide adenine dinucleotide phosphate in the cytosol. 3-oxoacyl-[acyl-carrier-protein] reductase (n-C4:0) (EC 1.1.1.100), encoded by WP_011189736.1 or WP_011190031.1.
- (3R)-3-Hydroxyacyl-[acyl-carrier protein] -> But-2-enoyl-[acyl-carrier protein] + H2O in the cytosol. 3-hydroxyacyl-[acyl-carrier-protein] dehydratase (n-C4:0) (EC 4.2.1.58), encoded by WP_011189649.1 or WP_011190185.1.
- But-2-enoyl-[acyl-carrier protein] + H+ + Nicotinamide adenine dinucleotide - reduced -> Butyryl-ACP (n-C4:0ACP) + Nicotinamide adenine dinucleotide in the cytosol. Enoyl-[acyl-carrier-protein] reductase (NADH) (n-C4:0) (EC 2.3.1.-), encoded by WP_011188166.1 or WP_011188270.1.
- Butyryl-ACP (n-C4:0ACP) + H+ + Malonyl-[acyl-carrier protein] -> 3-Oxohexanoyl-[acyl-carrier protein] + Acyl carrier protein + CO2 in the cytosol. 3-oxoacyl-[acyl-carrier-protein] synthase (n-C6:0) (EC 2.3.1.86), encoded by WP_011189081.1 or WP_011189100.1 or WP_011190029.1 or WP_011190034.1 or WP_041277846.1 or WP_041277966.1.
- 3-Oxohexanoyl-[acyl-carrier protein] + H+ + Nicotinamide adenine dinucleotide phosphate - reduced <-> (R)-3-Hydroxyhexanoyl-[acyl-carrier protein] + Nicotinamide adenine dinucleotide phosphate in the cytosol. 3-oxoacyl-[acyl-carrier-protein] reductase (n-C6:0) (EC 2.3.1.86), encoded by WP_011189736.1 or WP_011190031.1.
- (R)-3-Hydroxyhexanoyl-[acyl-carrier protein] -> H2O + Trans-Hex-2-enoyl-[acyl-carrier protein] in the cytosol. 3-hydroxyacyl-[acyl-carrier-protein] dehydratase (n-C6:0) (EC 4.2.1.59), encoded by WP_011189649.1 or WP_011190185.1.
- H+ + Nicotinamide adenine dinucleotide - reduced + Trans-Hex-2-enoyl-[acyl-carrier protein] -> Hexanoyl-ACP (n-C6:0ACP) + Nicotinamide adenine dinucleotide in the cytosol. Enoyl-[acyl-carrier-protein] reductase (NADH) (n-C6:0) (EC 2.3.1.-), encoded by WP_011188166.1 or WP_011188270.1.
- H+ + Hexanoyl-ACP (n-C6:0ACP) + Malonyl-[acyl-carrier protein] -> 3-Oxooctanoyl-[acyl-carrier protein] + Acyl carrier protein + CO2 in the cytosol. 3-oxoacyl-[acyl-carrier-protein] synthase (n-C8:0) (EC 2.3.1.86), encoded by WP_011189081.1 or WP_011189100.1 or WP_011190029.1 or WP_011190034.1 or WP_041277846.1 or WP_041277966.1.
- 3-Oxooctanoyl-[acyl-carrier protein] + H+ + Nicotinamide adenine dinucleotide phosphate - reduced <-> (R)-3-Hydroxyoctanoyl-[acyl-carrier protein] + Nicotinamide adenine dinucleotide phosphate in the cytosol. 3-oxoacyl-[acyl-carrier-protein] reductase (n-C8:0) (EC 2.3.1.86), encoded by WP_011189736.1 or WP_011190031.1.
- (R)-3-Hydroxyoctanoyl-[acyl-carrier protein] -> H2O + Trans-Oct-2-enoyl-[acyl-carrier protein] in the cytosol. 3-hydroxyacyl-[acyl-carrier-protein] dehydratase (n-C8:0) (EC 4.2.1.59), encoded by WP_011189649.1 or WP_011190185.1.
- H+ + Nicotinamide adenine dinucleotide - reduced + Trans-Oct-2-enoyl-[acyl-carrier protein] -> Nicotinamide adenine dinucleotide + Octanoyl-ACP (n-C8:0ACP) in the cytosol. Enoyl-[acyl-carrier-protein] reductase (NADH) (n-C8:0) (EC 2.3.1.-), encoded by WP_011188166.1 or WP_011188270.1.
- H+ + Malonyl-[acyl-carrier protein] + Octanoyl-ACP (n-C8:0ACP) -> 3-Oxodecanoyl-[acyl-carrier protein] + Acyl carrier protein + CO2 in the cytosol. 3-oxoacyl-[acyl-carrier-protein] synthase (n-C10:0) (EC 2.3.1.86), encoded by WP_011189081.1 or WP_011189100.1 or WP_011190029.1 or WP_011190034.1 or WP_041277846.1 or WP_041277966.1.
- 3-Oxodecanoyl-[acyl-carrier protein] + H+ + Nicotinamide adenine dinucleotide phosphate - reduced <-> (R)-3-Hydroxydecanoyl-[acyl-carrier protein] + Nicotinamide adenine dinucleotide phosphate in the cytosol. 3-oxoacyl-[acyl-carrier-protein] reductase (n-C10:0) (EC 2.3.1.86), encoded by WP_011189736.1 or WP_011190031.1.
- (R)-3-Hydroxydecanoyl-[acyl-carrier protein] -> H2O + Trans-Dec-2-enoyl-[acyl-carrier protein] in the cytosol. 3-hydroxyacyl-[acyl-carrier-protein] dehydratase (n-C10:0) (EC 4.2.1.59), encoded by WP_011189649.1 or WP_011190185.1.
- H+ + Nicotinamide adenine dinucleotide - reduced + Trans-Dec-2-enoyl-[acyl-carrier protein] -> Decanoyl-ACP (n-C10:0ACP) + Nicotinamide adenine dinucleotide in the cytosol. Enoyl-[acyl-carrier-protein] reductase (NADH) (n-C10:0) (EC 2.3.1.-), encoded by WP_011188166.1 or WP_011188270.1.
- Decanoyl-ACP (n-C10:0ACP) + H+ + Malonyl-[acyl-carrier protein] -> 3-Oxododecanoyl-[acyl-carrier protein] + Acyl carrier protein + CO2 in the cytosol. 3-oxoacyl-[acyl-carrier-protein] synthase (n-C12:0) (EC 2.3.1.86), encoded by WP_011189081.1 or WP_011189100.1 or WP_011190029.1 or WP_011190034.1 or WP_041277846.1 or WP_041277966.1.
- 3-Oxododecanoyl-[acyl-carrier protein] + H+ + Nicotinamide adenine dinucleotide phosphate - reduced <-> (R)-3-Hydroxydodecanoyl-[acyl-carrier protein] + Nicotinamide adenine dinucleotide phosphate in the cytosol. 3-oxoacyl-[acyl-carrier-protein] reductase (n-C12:0) (EC 2.3.1.86), encoded by WP_011189736.1 or WP_011190031.1.
- (R)-3-Hydroxydodecanoyl-[acyl-carrier protein] -> H2O + Trans-Dodec-2-enoyl-[acyl-carrier protein] in the cytosol. 3-hydroxyacyl-[acyl-carrier-protein] dehydratase (n-C12:0) (EC 4.2.1.59), encoded by WP_011189649.1 or WP_011190185.1.
- H+ + Nicotinamide adenine dinucleotide - reduced + Trans-Dodec-2-enoyl-[acyl-carrier protein] -> Dodecanoyl-ACP (n-C12:0ACP) + Nicotinamide adenine dinucleotide in the cytosol. Enoyl-[acyl-carrier-protein] reductase (NADH) (n-C12:0) (EC 2.3.1.-), encoded by WP_011188166.1 or WP_011188270.1.
- Dodecanoyl-ACP (n-C12:0ACP) + H+ + Malonyl-[acyl-carrier protein] -> 3-Oxotetradecanoyl-[acyl-carrier protein] + Acyl carrier protein + CO2 in the cytosol. 3-oxoacyl-[acyl-carrier-protein] synthase (n-C14:0) (EC 2.3.1.86), encoded by WP_011189081.1 or WP_011189100.1 or WP_011190029.1 or WP_011190034.1 or WP_041277846.1 or WP_041277966.1.
- 3-Oxotetradecanoyl-[acyl-carrier protein] + H+ + Nicotinamide adenine dinucleotide phosphate - reduced <-> (R)-3-Hydroxytetradecanoyl-[acyl-carrier protein] + Nicotinamide adenine dinucleotide phosphate in the cytosol. 3-oxoacyl-[acyl-carrier-protein] reductase (n-C14:0) (EC 2.3.1.86), encoded by WP_011189736.1 or WP_011190031.1.
- (R)-3-Hydroxytetradecanoyl-[acyl-carrier protein] -> H2O + Trans-Tetradec-2-enoyl-[acyl-carrier protein] in the cytosol. 3-hydroxyacyl-[acyl-carrier-protein] dehydratase (n-C14:0) (EC 4.2.1.59), encoded by WP_011189649.1 or WP_011190185.1.
- H+ + Nicotinamide adenine dinucleotide - reduced + Trans-Tetradec-2-enoyl-[acyl-carrier protein] -> Myristoyl-ACP (n-C14:0ACP) + Nicotinamide adenine dinucleotide in the cytosol. Enoyl-[acyl-carrier-protein] reductase (NADH) (n-C14:0) (EC 2.3.1.-), encoded by WP_011188166.1 or WP_011188270.1.
- H+ + Malonyl-[acyl-carrier protein] + Myristoyl-ACP (n-C14:0ACP) -> 3-Oxohexadecanoyl-[acyl-carrier protein] + Acyl carrier protein + CO2 in the cytosol. 3-oxoacyl-[acyl-carrier-protein] synthase (n-C16:0) (EC 2.3.1.86), encoded by WP_011189081.1 or WP_011189100.1 or WP_011190029.1 or WP_011190034.1 or WP_041277846.1 or WP_041277966.1.
- 3-Oxohexadecanoyl-[acyl-carrier protein] + H+ + Nicotinamide adenine dinucleotide phosphate - reduced <-> R-3-hydroxypalmitoyl-[acyl-carrier protein] + Nicotinamide adenine dinucleotide phosphate in the cytosol. 3-oxoacyl-[acyl-carrier-protein] reductase (n-C16:0) (EC 2.3.1.86), encoded by WP_011189736.1 or WP_011190031.1.
- R-3-hydroxypalmitoyl-[acyl-carrier protein] -> H2O + Trans-Hexadec-2-enoyl-[acyl-carrier protein] in the cytosol. 3-hydroxyacyl-[acyl-carrier-protein] dehydratase (n-C16:0) (EC 4.2.1.59), encoded by WP_011189649.1 or WP_011190185.1.
- H+ + Nicotinamide adenine dinucleotide - reduced + Trans-Hexadec-2-enoyl-[acyl-carrier protein] -> Nicotinamide adenine dinucleotide + Palmitoyl-ACP (n-C16:0ACP) in the cytosol. Enoyl-[acyl-carrier-protein] reductase (NADH) (n-C16:0) (EC 1.3.1.9), encoded by WP_011188166.1 or WP_011188270.1.
- H+ + Malonyl-[acyl-carrier protein] + Palmitoyl-ACP (n-C16:0ACP) -> 3-Oxooctadecanoyl-[acyl-carrier protein] + Acyl carrier protein + CO2 in the cytosol. 3-oxoacyl-[acyl-carrier-protein] synthase (n-C18:0) (EC 2.3.1.41), encoded by WP_011189081.1 or WP_011189100.1 or WP_011190029.1 or WP_011190034.1 or WP_041277846.1 or WP_041277966.1.
- 3-Oxooctadecanoyl-[acyl-carrier protein] + H+ + Nicotinamide adenine dinucleotide phosphate - reduced <-> (R)-3-Hydroxyoctadecanoyl-[acyl-carrier protein] + Nicotinamide adenine dinucleotide phosphate in the cytosol. 3-oxoacyl-[acyl-carrier-protein] reductase (n-C18:0) (EC 1.1.1.100), encoded by WP_011189736.1 or WP_011190031.1.
- (R)-3-Hydroxyoctadecanoyl-[acyl-carrier protein] -> H2O + Trans-octadec-2-enoyl-[acyl-carrier protein] in the cytosol. 3-hydroxyacyl-[acyl-carrier-protein] dehydratase (n-C18:0) (EC 4.2.1.61), encoded by WP_011189649.1 or WP_011190185.1.
- H+ + Nicotinamide adenine dinucleotide - reduced + Trans-octadec-2-enoyl-[acyl-carrier protein] -> Nicotinamide adenine dinucleotide + Octadecanoyl-ACP (n-C18:0ACP) in the cytosol. Enoyl-[acyl-carrier-protein] reductase (NADH) (n-C18:0) (EC 1.3.1.9), encoded by WP_011188166.1 or WP_011188270.1.
- H+ + Nicotinamide adenine dinucleotide phosphate - reduced + Trans-octadec-2-enoyl-[acyl-carrier protein] -> Nicotinamide adenine dinucleotide phosphate + Octadecanoyl-ACP (n-C18:0ACP) in the cytosol. Enoyl-[acyl-carrier-protein] reductase (NADPH) (n-C18:0) (EC 1.3.1.10), encoded by WP_011188166.1 or WP_011188270.1.
- Acyl carrier protein + ATP + Tetradecanoate (n-C14:0) -> AMP + Myristoyl-ACP (n-C14:0ACP) + Diphosphate in the cytosol. Acyl-[acyl-carrier-protein] synthetase (n-C14:0) (EC 6.2.1.20), encoded by WP_011187332.1.
- Acyl carrier protein + ATP + Tetradecenoate (n-C14:1) -> AMP + Diphosphate + Cis-tetradec-7-enoyl-[acyl-carrier protein] (n-C14:1) in the cytosol. Acyl-[acyl-carrier-protein] synthetase  (n-C14:1) (EC 6.2.1.20), encoded by WP_011187332.1.
- H+ + Malonyl-[acyl-carrier protein] + Cis-tetradec-7-enoyl-[acyl-carrier protein] (n-C14:1) -> 3-oxo-cis-palm-9-eoyl-[acyl-carrier protein] + Acyl carrier protein + CO2 in the cytosol. 3-oxoacyl-[acyl-carrier-protein] synthase (n-C16:1) (EC 2.3.1.41), encoded by WP_011189081.1 or WP_011189100.1 or WP_011190029.1 or WP_011190034.1 or WP_041277846.1 or WP_041277966.1.
- 3-oxo-cis-palm-9-eoyl-[acyl-carrier protein] + H+ + Nicotinamide adenine dinucleotide phosphate - reduced -> (R)-3-hydroxy-cis-palm-9-eoyl-[acyl-carrier protein] + Nicotinamide adenine dinucleotide phosphate in the cytosol. 3-oxoacyl-[acyl-carrier-protein] reductase (n-C16:1) (EC 1.1.1.100), encoded by WP_011189736.1 or WP_011190031.1.
- (R)-3-hydroxy-cis-palm-9-eoyl-[acyl-carrier protein] -> H2O + Trans-3-cis-9-palmitoleoyl-[acyl-carrier protein] in the cytosol. 3-hydroxyacyl-[acyl-carrier-protein] dehydratase (n-C16:1) (EC 4.2.1.61), encoded by WP_011189649.1 or WP_011190185.1.
- H+ + Nicotinamide adenine dinucleotide - reduced + Trans-3-cis-9-palmitoleoyl-[acyl-carrier protein] -> Cis-hexadec-9-enoyl-[acyl-carrier protein] (n-C16:1) + Nicotinamide adenine dinucleotide in the cytosol. Enoyl-[acyl-carrier-protein] reductase (NADH) (n-C16:1) (EC 1.3.1.9), encoded by WP_011188166.1 or WP_011188270.1.
- H+ + Cis-hexadec-9-enoyl-[acyl-carrier protein] (n-C16:1) + Malonyl-[acyl-carrier protein] -> 3-oxo-cis-vacc-11-enoyl-[acyl-carrier protein] + Acyl carrier protein + CO2 in the cytosol. 3-oxoacyl-[acyl-carrier-protein] synthase (n-C18:1) (EC 2.3.1.179), encoded by WP_011189081.1 or WP_011189100.1 or WP_011190029.1 or WP_011190034.1 or WP_041277846.1 or WP_041277966.1.
- 3-oxo-cis-vacc-11-enoyl-[acyl-carrier protein] + H+ + Nicotinamide adenine dinucleotide phosphate - reduced -> (R)-3-hydroxy-cis-vacc-11-enoyl-[acyl-carrier protein] + Nicotinamide adenine dinucleotide phosphate in the cytosol. 3-oxoacyl-[acyl-carrier-protein] reductase (n-C18:1) (EC 1.1.1.100), encoded by WP_011189736.1 or WP_011190031.1.
- (R)-3-hydroxy-cis-vacc-11-enoyl-[acyl-carrier protein] -> H2O + Trans-3-cis-11-vacceoyl-[acyl-carrier protein] in the cytosol. 3-hydroxyacyl-[acyl-carrier-protein] dehydratase (n-C18:1) (EC 4.2.1.61), encoded by WP_011189649.1 or WP_011190185.1.
- H+ + Nicotinamide adenine dinucleotide - reduced + Trans-3-cis-11-vacceoyl-[acyl-carrier protein] -> Nicotinamide adenine dinucleotide + Cis-octadec-11-enoyl-[acyl-carrier protein] (n-C18:1) in the cytosol. Enoyl-[acyl-carrier-protein] reductase (NADH) (n-C18:1) (EC 1.3.1.9), encoded by WP_011188166.1 or WP_011188270.1.
- H+ + Nicotinamide adenine dinucleotide phosphate - reduced + Trans-3-cis-11-vacceoyl-[acyl-carrier protein] -> Nicotinamide adenine dinucleotide phosphate + Cis-octadec-11-enoyl-[acyl-carrier protein] (n-C18:1) in the cytosol. Enoyl-[acyl-carrier-protein] reductase (NADPH) (n-C18:1) (EC 1.3.1.10), encoded by WP_011188166.1 or WP_011188270.1.
- Acyl carrier protein + ATP + Hexadecanoate (n-C16:0) -> AMP + Palmitoyl-ACP (n-C16:0ACP) + Diphosphate in the cytosol. Acyl-[acyl-carrier-protein] synthetase  (n-C16:0) (EC 6.2.1.20), encoded by WP_011187332.1.
- Acyl carrier protein + ATP + Hexadecenoate (n-C16:1) -> AMP + Cis-hexadec-9-enoyl-[acyl-carrier protein] (n-C16:1) + Diphosphate in the cytosol. Acyl-[acyl-carrier-protein] synthetase  (n-C16:1), encoded by WP_011187332.1.
- Acyl carrier protein + ATP + Octadecenoate (n-C18:1) -> AMP + Cis-octadec-11-enoyl-[acyl-carrier protein] (n-C18:1) + Diphosphate in the cytosol. Acyl-[acyl-carrier-protein] synthetase  (n-C18:1), encoded by WP_011187332.1.
- Acyl carrier protein + ATP + Octadecanoate (n-C18:0) -> AMP + Octadecanoyl-ACP (n-C18:0ACP) + Diphosphate in the cytosol. Acyl-[acyl-carrier-protein] synthetase  (n-C18:0) (EC 6.2.1.20), encoded by WP_011187332.1.
- Acyl carrier protein + ATP + Dodecanoate (n-C12:0) -> AMP + Dodecanoyl-ACP (n-C12:0ACP) + Diphosphate in the cytosol. Acyl-[acyl-carrier-protein] synthetase  (n-C12:0) (EC 6.2.1.), encoded by WP_011187332.1.
- Acyl carrier protein + ATP + Decanoate (n-C10:0) -> AMP + Decanoyl-ACP (n-C10:0ACP) + Diphosphate in the cytosol. Acyl-[acyl-carrier-protein] synthetase  (n-C10:0) (EC 6.2.1.20), encoded by WP_011187332.1.
- Acyl carrier protein + ATP + Octanoate (n-C8:0) -> AMP + Octanoyl-ACP (n-C8:0ACP) + Diphosphate in the cytosol. Acyl-[acyl-carrier-protein] synthetase  (n-C8:0) (EC 6.2.1.), encoded by WP_011187332.1.
- H2O + Octanoyl-ACP (n-C8:0ACP) -> Acyl carrier protein + H+ + Octanoate (n-C8:0) in the cytosol. Fatty-acyl-ACP hydrolase (EC 3.1.2.21), no gene assigned.
- H+ + Nicotinamide adenine dinucleotide phosphate - reduced + Trans-3-cis-9-palmitoleoyl-[acyl-carrier protein] -> Cis-hexadec-9-enoyl-[acyl-carrier protein] (n-C16:1) + Nicotinamide adenine dinucleotide phosphate in the cytosol. Enoyl-[acyl-carrier-protein] reductase (NADPH) (n-C16:1) (EC 1.3.1.10), encoded by WP_011188166.1 or WP_011188270.1.
- H+ + Nicotinamide adenine dinucleotide phosphate - reduced + Trans-Hexadec-2-enoyl-[acyl-carrier protein] -> Nicotinamide adenine dinucleotide phosphate + Palmitoyl-ACP (n-C16:0ACP) in the cytosol. Enoyl-[acyl-carrier-protein] reductase (NADPH) (n-C16:0) (EC 1.3.1.10), encoded by WP_011188166.1 or WP_011188270.1.
- H+ + Nicotinamide adenine dinucleotide phosphate - reduced + Trans-Tetradec-2-enoyl-[acyl-carrier protein] -> Myristoyl-ACP (n-C14:0ACP) + Nicotinamide adenine dinucleotide phosphate in the cytosol. Enoyl-[acyl-carrier-protein] reductase (NADPH) (n-C14:0) (EC 2.3.1.86), encoded by WP_011188166.1 or WP_011188270.1.
- H+ + Nicotinamide adenine dinucleotide phosphate - reduced + Trans-Dodec-2-enoyl-[acyl-carrier protein] -> Dodecanoyl-ACP (n-C12:0ACP) + Nicotinamide adenine dinucleotide phosphate in the cytosol. Enoyl-[acyl-carrier-protein] reductase (NADPH) (n-C12:0) (EC 2.3.1.86), encoded by WP_011188166.1 or WP_011188270.1.
- H+ + Nicotinamide adenine dinucleotide phosphate - reduced + Trans-Dec-2-enoyl-[acyl-carrier protein] -> Decanoyl-ACP (n-C10:0ACP) + Nicotinamide adenine dinucleotide phosphate in the cytosol. Enoyl-[acyl-carrier-protein] reductase (NADPH) (n-C10:0) (EC 2.3.1.86), encoded by WP_011188166.1 or WP_011188270.1.
- Trans-Dec-2-enoyl-[acyl-carrier protein] <-> Cis-dec-3-enoyl-[acyl-carrier protein] (n-C10:1) in the cytosol. Trans-2-decenoyl-ACP isomerase, encoded by WP_011190185.1.
- Cis-dec-3-enoyl-[acyl-carrier protein] (n-C10:1) + H+ + Malonyl-[acyl-carrier protein] -> 3-oxo-cis-dodec-5-enoyl-[acyl-carrier protein] + Acyl carrier protein + CO2 in the cytosol. 3-oxoacyl-[acyl-carrier-protein] synthase (n-C12:1) (EC 2.3.1.41), encoded by WP_011189081.1 or WP_011189100.1 or WP_011190029.1 or WP_011190034.1 or WP_041277846.1 or WP_041277966.1.
- 3-oxo-cis-dodec-5-enoyl-[acyl-carrier protein] + H+ + Nicotinamide adenine dinucleotide phosphate - reduced -> (R)-3-hydroxy-cis-dodec-5-enoyl-[acyl-carrier protein] + Nicotinamide adenine dinucleotide phosphate in the cytosol. 3-oxoacyl-[acyl-carrier-protein] reductase (n-C12:1) (EC 1.1.1.100), encoded by WP_011189736.1 or WP_011190031.1.
- (R)-3-hydroxy-cis-dodec-5-enoyl-[acyl-carrier protein] -> H2O + Trans-3-cis-5-dodecenoyl-[acyl-carrier protein] in the cytosol. 3-hydroxyacyl-[acyl-carrier-protein] dehydratase (n-C12:1) (EC 4.2.1.61), encoded by WP_011189649.1 or WP_011190185.1.
- H+ + Nicotinamide adenine dinucleotide - reduced + Trans-3-cis-5-dodecenoyl-[acyl-carrier protein] -> Cis-dodec-5-enoyl-[acyl-carrier protein] (n-C12:1) + Nicotinamide adenine dinucleotide in the cytosol. Enoyl-[acyl-carrier-protein] reductase (NADH) (n-C12:1) (EC 1.3.1.9), encoded by WP_011188166.1 or WP_011188270.1.
- Cis-dodec-5-enoyl-[acyl-carrier protein] (n-C12:1) + H+ + Malonyl-[acyl-carrier protein] -> 3-oxo-cis-myristol-7-eoyl-[acyl-carrier protein] + Acyl carrier protein + CO2 in the cytosol. 3-oxoacyl-[acyl-carrier-protein] synthase (n-C14:1) (EC 2.3.1.41), encoded by WP_011189081.1 or WP_011189100.1 or WP_011190029.1 or WP_011190034.1 or WP_041277846.1 or WP_041277966.1.
- 3-oxo-cis-myristol-7-eoyl-[acyl-carrier protein] + H+ + Nicotinamide adenine dinucleotide phosphate - reduced -> (R)-3-hydroxy-cis-myristol-7-eoyl-[acyl-carrier protein] + Nicotinamide adenine dinucleotide phosphate in the cytosol. 3-oxoacyl-[acyl-carrier-protein] reductase (n-C14:1) (EC 1.1.1.100), encoded by WP_011189736.1 or WP_011190031.1.
- (R)-3-hydroxy-cis-myristol-7-eoyl-[acyl-carrier protein] -> H2O + Trans-3-cis-7-myristoleoyl-[acyl-carrier protein] in the cytosol. 3-hydroxyacyl-[acyl-carrier-protein] dehydratase (n-C14:1) (EC 4.2.1.61), encoded by WP_011189649.1 or WP_011190185.1.
- H+ + Nicotinamide adenine dinucleotide - reduced + Trans-3-cis-7-myristoleoyl-[acyl-carrier protein] -> Nicotinamide adenine dinucleotide + Cis-tetradec-7-enoyl-[acyl-carrier protein] (n-C14:1) in the cytosol. Enoyl-[acyl-carrier-protein] reductase (NADH) (n-C14:1) (EC 1.3.1.9), encoded by WP_011188166.1 or WP_011188270.1.
- H+ + Nicotinamide adenine dinucleotide phosphate - reduced + Trans-3-cis-7-myristoleoyl-[acyl-carrier protein] -> Nicotinamide adenine dinucleotide phosphate + Cis-tetradec-7-enoyl-[acyl-carrier protein] (n-C14:1) in the cytosol. Enoyl-[acyl-carrier-protein] reductase (NADPH) (n-C14:1) (EC 1.3.1.10), encoded by WP_011188166.1 or WP_011188270.1.
- H+ + Nicotinamide adenine dinucleotide phosphate - reduced + Trans-3-cis-5-dodecenoyl-[acyl-carrier protein] -> Cis-dodec-5-enoyl-[acyl-carrier protein] (n-C12:1) + Nicotinamide adenine dinucleotide phosphate in the cytosol. Enoyl-[acyl-carrier-protein] reductase (NADPH) (n-C12:1) (EC 1.3.1.10), encoded by WP_011188166.1 or WP_011188270.1.
- H+ + Nicotinamide adenine dinucleotide phosphate - reduced + Trans-Oct-2-enoyl-[acyl-carrier protein] -> Nicotinamide adenine dinucleotide phosphate + Octanoyl-ACP (n-C8:0ACP) in the cytosol. Enoyl-[acyl-carrier-protein] reductase (NADPH) (n-C8:0) (EC 2.3.1.86), encoded by WP_011188166.1 or WP_011188270.1.
- H+ + Nicotinamide adenine dinucleotide phosphate - reduced + Trans-Hex-2-enoyl-[acyl-carrier protein] -> Hexanoyl-ACP (n-C6:0ACP) + Nicotinamide adenine dinucleotide phosphate in the cytosol. Enoyl-[acyl-carrier-protein] reductase (NADPH) (n-C6:0) (EC 2.3.1.86), encoded by WP_011188166.1 or WP_011188270.1.
- But-2-enoyl-[acyl-carrier protein] + H+ + Nicotinamide adenine dinucleotide phosphate - reduced -> Butyryl-ACP (n-C4:0ACP) + Nicotinamide adenine dinucleotide phosphate in the cytosol. Enoyl-[acyl-carrier-protein] reductase (NADPH) (n-C4:0) (EC 2.3.1.86), encoded by WP_011188166.1 or WP_011188270.1.
- 2 D-Alanine + ATP <-> ADP + D-Alanyl-D-alanine + H+ + Phosphate in the cytosol. D-alanine-D-alanine ligase (reversible) (EC 6.3.2.4), encoded by WP_011187303.1.
- D-Alanyl-D-alanine + ATP + UDP-N-acetylmuramoyl-L-alanyl-D-gamma-glutamyl-meso-2,6-diaminopimelate -> ADP + H+ + Phosphate + UDP-N-acetylmuramoyl-L-alanyl-D-glutamyl-meso-2,6-diaminopimeloyl-D-alanyl-D-alanine in the cytosol. UDP-N-acetylmuramoyl-L-alanyl-D-glutamyl-meso-2,6-diaminopimeloyl-D-alanyl-D-alanine synthetase (EC 6.3.2.10), encoded by WP_011190142.1.
- Undecaprenyl phosphate + UDP-N-acetylmuramoyl-L-alanyl-D-glutamyl-meso-2,6-diaminopimeloyl-D-alanyl-D-alanine -> Undecaprenyl-diphospho-N-acetylmuramoyl-L-alanyl-D-glutamyl-meso-2,6-diaminopimeloyl-D-alanyl-D-alanine + UMP in the cytosol. Phospho-N-acetylmuramoyl-pentapeptide-transferase (meso-2,6-diaminopimelate) (EC 2.7.8.13), encoded by WP_011190141.1.
- UDP-N-acetyl-D-glucosamine + Undecaprenyl-diphospho-N-acetylmuramoyl-L-alanyl-D-glutamyl-meso-2,6-diaminopimeloyl-D-alanyl-D-alanine -> H+ + Undecaprenyl-diphospho-N-acetylmuramoyl-(N-acetylglucosamine)-L-ala-D-glu-meso-2,6-diaminopimeloyl-D-ala-D-ala + UDP in the cytosol. UDP-N-acetylglucosamine-N-acetylmuramyl-(pentapeptide)pyrophosphoryl-undecaprenol N-acetylglucosamine transferase (EC 2.4.1.227), encoded by WP_011190139.1.
- Ethanolamine -> Acetaldehyde + Ammonium in the cytosol. Ethanolamine ammonia-lyase (EC 4.3.1.7), no gene assigned.
- ATP [cytosol] + Coenzyme A [cytosol] + Decanoate (n-C10:0) [periplasm] + H+ [periplasm] -> AMP [cytosol] + Decanoyl-CoA (n-C10:0CoA) [cytosol] + H+ [cytosol] + Diphosphate [cytosol]. Fatty-acid-CoA ligase (decanoate transport via vectoral Co-A coupling), encoded by WP_011187312.1 or WP_011188443.1 or WP_011189872.1.
- Decanoyl-CoA (n-C10:0CoA) + H2O -> Coenzyme A + Decanoate (n-C10:0) + H+ in the cytosol. Fatty-acid-CoA thioesterase (decanoate) (EC 3.1.2.2), no gene assigned.
- ATP [cytosol] + Coenzyme A [cytosol] + Dodecanoate (n-C12:0) [periplasm] + H+ [periplasm] -> AMP [cytosol] + Dodecanoyl-CoA (n-C12:0CoA) [cytosol] + H+ [cytosol] + Diphosphate [cytosol]. Fatty-acid-CoA ligase (dodecanoate transport via vectoral Co-A coupling), encoded by WP_011187312.1 or WP_011188443.1 or WP_011189872.1.
- Dodecanoyl-CoA (n-C12:0CoA) + H2O -> Coenzyme A + Dodecanoate (n-C12:0) + H+ in the cytosol. Fatty-acid-CoA thioesterase (dodecanoate) (EC 3.1.2.2), no gene assigned.
- ATP [cytosol] + Coenzyme A [cytosol] + H+ [periplasm] + Tetradecanoate (n-C14:0) [periplasm] -> AMP [cytosol] + H+ [cytosol] + Diphosphate [cytosol] + Tetradecanoyl-CoA (n-C14:0CoA) [cytosol]. Fatty-acid-CoA ligase (tetradecanoate transport via vectoral Co-A coupling), encoded by WP_011187312.1 or WP_011188443.1 or WP_011189872.1.
- H2O + Tetradecanoyl-CoA (n-C14:0CoA) -> Coenzyme A + H+ + Tetradecanoate (n-C14:0) in the cytosol. Fatty-acid-CoA thioesterase (tetradecanoate) (EC 3.1.2.2), encoded by WP_011190259.1.
- ATP [cytosol] + Coenzyme A [cytosol] + H+ [periplasm] + Tetradecenoate (n-C14:1) [periplasm] -> AMP [cytosol] + H+ [cytosol] + Diphosphate [cytosol] + Tetradecenoyl-CoA (n-C14:1CoA) [cytosol]. Fatty-acid-CoA ligase (tetradecenoate transport via vectoral Co-A coupling), encoded by WP_011187312.1 or WP_011188443.1 or WP_011189872.1.
- H2O + Tetradecenoyl-CoA (n-C14:1CoA) -> Coenzyme A + H+ + Tetradecenoate (n-C14:1) in the cytosol. Fatty-acid-CoA thioesterase (tetradecenoate), no gene assigned.
- ATP [cytosol] + Coenzyme A [cytosol] + H+ [periplasm] + Hexadecanoate (n-C16:0) [periplasm] -> AMP [cytosol] + H+ [cytosol] + Palmitoyl-CoA (n-C16:0CoA) [cytosol] + Diphosphate [cytosol]. Fatty-acid-CoA ligase (hexadecanoate transport via vectoral Co-A coupling), encoded by WP_011187312.1 or WP_011188443.1 or WP_011189872.1.
- H2O + Palmitoyl-CoA (n-C16:0CoA) -> Coenzyme A + H+ + Hexadecanoate (n-C16:0) in the cytosol. Fatty-acid-CoA thioesterase (hexadecanoate) (EC 3.1.2.22), encoded by WP_011190259.1.
- ATP [cytosol] + Coenzyme A [cytosol] + H+ [periplasm] + Hexadecenoate (n-C16:1) [periplasm] -> AMP [cytosol] + H+ [cytosol] + Hexadecenoyl-CoA (n-C16:1CoA) [cytosol] + Diphosphate [cytosol]. Fatty-acid-CoA ligase (hexadecenoate transport via vectoral Co-A coupling), encoded by WP_011187312.1 or WP_011188443.1 or WP_011189872.1.
- H2O + Hexadecenoyl-CoA (n-C16:1CoA) -> Coenzyme A + H+ + Hexadecenoate (n-C16:1) in the cytosol. Fatty-acid-CoA thioesterase (hexadecenoate), encoded by WP_011190259.1.
- ATP [cytosol] + Coenzyme A [cytosol] + H+ [periplasm] + Octadecanoate (n-C18:0) [periplasm] -> AMP [cytosol] + H+ [cytosol] + Diphosphate [cytosol] + Stearoyl-CoA (n-C18:0CoA) [cytosol]. Fatty-acid-CoA ligase (octadecanoate transport via vectoral Co-A coupling), encoded by WP_011187312.1 or WP_011188443.1 or WP_011189872.1.
- H2O + Stearoyl-CoA (n-C18:0CoA) -> Coenzyme A + H+ + Octadecanoate (n-C18:0) in the cytosol. Fatty-acid-CoA thioesterase (octadecanoate) (EC 3.1.2.2), no gene assigned.
- ATP [cytosol] + Coenzyme A [cytosol] + H+ [periplasm] + Octadecenoate (n-C18:1) [periplasm] -> AMP [cytosol] + H+ [cytosol] + Octadecenoyl-CoA (n-C18:1CoA) [cytosol] + Diphosphate [cytosol]. Fatty-acid-CoA ligase (octadecenoate transport via vectoral Co-A coupling), encoded by WP_011187312.1 or WP_011188443.1 or WP_011189872.1.
- H2O + Octadecenoyl-CoA (n-C18:1CoA) -> Coenzyme A + H+ + Octadecenoate (n-C18:1) in the cytosol. Fatty-acid-CoA thioesterase (octadecenoate), no gene assigned.
- ATP [cytosol] + Coenzyme A [cytosol] + H+ [periplasm] + Hexanoate (n-C6:0) [periplasm] -> AMP [cytosol] + H+ [cytosol] + Hexanoyl-CoA (n-C6:0CoA) [cytosol] + Diphosphate [cytosol]. Fatty-acid-CoA ligase (hexanoate transport via vectoral Co-A coupling), encoded by WP_011187312.1 or WP_011188443.1 or WP_011189872.1.
- H2O + Hexanoyl-CoA (n-C6:0CoA) -> Coenzyme A + H+ + Hexanoate (n-C6:0) in the cytosol. Fatty-acid-CoA thioesterase (hexanoate), no gene assigned.
- ATP [cytosol] + Coenzyme A [cytosol] + H+ [periplasm] + Octanoate (n-C8:0) [periplasm] -> AMP [cytosol] + H+ [cytosol] + Octanoyl-CoA (n-C8:0CoA) [cytosol] + Diphosphate [cytosol]. Fatty-acid-CoA ligase (octanoate transport via vectoral Co-A coupling), encoded by WP_011187312.1 or WP_011188443.1 or WP_011189872.1.
- H2O + Octanoyl-CoA (n-C8:0CoA) -> Coenzyme A + H+ + Octanoate (n-C8:0) in the cytosol. Fatty-acid-CoA thioesterase (octanoate), no gene assigned.
- Acetyl-CoA + D-Glucosamine 1-phosphate -> N-Acetyl-D-glucosamine 1-phosphate + Coenzyme A + H+ in the cytosol. Glucosamine-1-phosphate N-acetyltransferase (EC 2.3.1.157), encoded by WP_011188978.1 or WP_011190164.1.
- N-Acetyl-D-glucosamine 1-phosphate + H+ + UTP -> Diphosphate + UDP-N-acetyl-D-glucosamine in the cytosol. UDP-N-acetylglucosamine diphosphorylase (EC 2.7.7.23), encoded by WP_011188978.1 or WP_011190164.1.
- Phosphoenolpyruvate + UDP-N-acetyl-D-glucosamine -> Phosphate + UDP-N-acetyl-3-O-(1-carboxyvinyl)-D-glucosamine in the cytosol. UDP-N-acetylglucosamine 1-carboxyvinyltransferase (EC 2.5.1.7), encoded by WP_011189965.1.
- H+ + Nicotinamide adenine dinucleotide phosphate - reduced + UDP-N-acetyl-3-O-(1-carboxyvinyl)-D-glucosamine -> Nicotinamide adenine dinucleotide phosphate + UDP-N-acetylmuramate in the cytosol. UDP-N-acetylenolpyruvoylglucosamine reductase (EC 1.3.1.98), encoded by WP_011190137.1.
- L-Alanine + ATP + UDP-N-acetylmuramate -> ADP + H+ + Phosphate + UDP-N-acetylmuramoyl-L-alanine in the cytosol. UDP-N-acetylmuramoyl-L-alanine synthetase (EC 6.3.2.8), encoded by WP_011190138.1.
- ATP + D-Glutamate + UDP-N-acetylmuramoyl-L-alanine -> ADP + H+ + Phosphate + UDP-N-acetylmuramoyl-L-alanyl-D-glutamate in the cytosol. UDP-N-acetylmuramoyl-L-alanyl-D-glutamate synthetase (EC 6.3.2.9), encoded by WP_011190140.1.
- Meso-2,6-Diaminoheptanedioate + ATP + UDP-N-acetylmuramoyl-L-alanyl-D-glutamate -> ADP + H+ + Phosphate + UDP-N-acetylmuramoyl-L-alanyl-D-gamma-glutamyl-meso-2,6-diaminopimelate in the cytosol. UDP-N-acetylmuramoyl-L-alanyl-D-glutamyl-meso-2,6-diaminopimelate synthetase (EC 6.3.2.13), encoded by WP_011190142.1.
- CTP + D-Glucose 1-phosphate + H+ <-> Diphosphate + CDP-glucose in the cytosol. Alpha-D-glucose cytidylyltransferase (EC 2.7.7.33), no gene assigned.
- CDP-glucose -> H2O + CDP-4-dehydro-6-deoxy-D-glucose in the cytosol. CDP glucose 4 6 dehydratase (EC 4.2.1.45), no gene assigned.
- H+ + Nicotinamide adenine dinucleotide - reduced + CDP-4-dehydro-6-deoxy-D-glucose -> H2O + Nicotinamide adenine dinucleotide + CDP-4-dehydro-3-6-dideoxy-D-glucose in the cytosol. CDP 4 dehydro 6 deoxyglucose reductase, no gene assigned.
- H+ + Nicotinamide adenine dinucleotide - reduced + CDP-4-dehydro-3-6-dideoxy-D-glucose -> Nicotinamide adenine dinucleotide + CDP-abequose in the cytosol. CDP abequose synthase, no gene assigned.
- CDP-abequose + Undecaprenyl diphosphate galactose-rhamnose-mannose -> CDP + H+ + Undecaprenyl diphosphate galactose-rhamnose-mannose-abequose in the cytosol. Abequosyl transferase, no gene assigned.
- Acetyl-CoA + Undecaprenyl diphosphate galactose-rhamnose-mannose-abequose -> Coenzyme A + Undecaprenyl diphosphate galactose-rhamnose-mannose-abequose-acetyl in the cytosol. O-antigen Acetyl-Transferase, no gene assigned.
- DTTP + D-Glucose 1-phosphate + H+ -> DTDPglucose + Diphosphate in the cytosol. Glucose-1-phosphate thymidylyltransferase (EC 2.7.7.24), encoded by WP_011187289.1 or WP_011189462.1.
- DTDPglucose -> DTDP-4-dehydro-6-deoxy-D-glucose + H2O in the cytosol. DTDPglucose 4,6-dehydratase (EC 4.2.1.46), encoded by WP_041278134.1.
- DTDP-4-dehydro-6-deoxy-D-glucose -> DTDP-4-dehydro-6-deoxy-L-mannose in the cytosol. DTDP-4-dehydrorhamnose 3,5-epimerase (EC 5.1.3.13), encoded by WP_011189464.1.
- DTDP-4-dehydro-6-deoxy-L-mannose + H+ + Nicotinamide adenine dinucleotide phosphate - reduced -> DTDP-L-rhamnose + Nicotinamide adenine dinucleotide phosphate in the cytosol. DTDP-4-dehydrorhamnose reductase (EC 1.1.1.133), encoded by WP_011189463.1.
- DTDP-L-rhamnose + Undecaprenyl diphosphate galactose -> DTDP + H+ + Undecaprenyl diphosphate galactose-rhamnose in the cytosol. Rhamnosyl transferase, no gene assigned.
- GDP-D-mannose + Undecaprenyl diphosphate galactose-rhamnose -> GDP + H+ + Undecaprenyl diphosphate galactose-rhamnose-mannose in the cytosol. Mannosyl transferase, no gene assigned.
- D-Glucose 1-phosphate + H+ + UTP -> Diphosphate + UDPglucose in the cytosol. UTP-glucose-1-phosphate uridylyltransferase (irreversible) (EC 2.7.7.9), encoded by WP_011187267.1 or WP_011190427.1.
- H2O + 2 Nicotinamide adenine dinucleotide + UDPglucose -> 3 H+ + 2 Nicotinamide adenine dinucleotide - reduced + UDP-D-glucuronate in the cytosol. UDPglucose 6-dehydrogenase (EC 1.1.1.22), encoded by WP_011187259.1.
- D-Fructose 6-phosphate + L-Glutamine -> D-Glucosamine 6-phosphate + L-Glutamate in the cytosol. Glutamine-fructose-6-phosphate transaminase (EC 2.6.1.16), encoded by WP_041278082.1.
- D-Glucosamine 1-phosphate <-> D-Glucosamine 6-phosphate in the cytosol. Phosphoglucosamine mutase (EC 5.4.2.10), encoded by WP_011188882.1.
- D-Glutamate <-> L-Glutamate in the cytosol. Glutamate racemase (EC 5.1.1.3), encoded by WP_011187937.1.
- H2O + 1D-myo-Inositol 1-phosphate -> Myo-Inositol + Phosphate in the cytosol. Myo-inositol 1-phosphatase (EC 3.1.3.25), no gene assigned.
- H2O + Undecaprenyl diphosphate -> H+ + Phosphate + Undecaprenyl phosphate in the cytosol. Undecaprenyl-diphosphatase, encoded by WP_041277961.1.
- 2 H+ + Undecaprenyl phosphate + UDPgalactose -> UMP + Undecaprenyl diphosphate galactose in the cytosol. Undecaprenol-phosphate galactosephosphotransferase, no gene assigned.
- Undecaprenyl phosphate + Uridine 5''-diphospho-{beta}-4-deoxy-4-amino-L-arabinose -> Undecaprenyl phosphate-4-amino-4-deoxy-L-arabinose + UDP in the cytosol. Undecaprenyl phosphate 4-amino-4-deoxy L-arabinose synthase, encoded by WP_011189093.1.
- H2O + Undecaprenyl diphosphate -> H+ + Phosphate + Undecaprenyl phosphate in the extracellular space. Undecaprenyl-diphosphatase (periplasm), encoded by WP_041277961.1.
- GDP-D-mannose + H2O -> GMP + 2 H+ + D-Mannose 1-phosphate in the cytosol. GDP-mannose phyrophosphatase (EC 3.6.1.21), no gene assigned.
- GDP + H+ + D-Mannose 1-phosphate -> GDP-D-mannose + Phosphate in the cytosol. Mannose-1-phosphate guanylyltransferase (GDP) (EC 2.7.7.22), encoded by WP_011190167.1 or WP_049785123.1.

Subsystem: Cell Envelope Biosynthesis